# Hippo signaling pathway - Ailuropoda melanoleuca (giant panda)
KEGG pathway aml04390
Organism: Ailuropoda melanoleuca (giant panda) (Eukaryotes > Animals > Mammals > Carnivora)
Projected from a reference pathway through KEGG orthologs, so not all of it need apply to this organism.
Class: Environmental Information Processing > Signal transduction

[Interactions and regulation (reference wiring, genes placed by orthology)]
  CRB2/CRB1 binds CRB2/CRB1.
  CDH1 binds CDH1.
  PARD3 binds PARD6B/PARD6A/PARD6G.
  PARD6B/PARD6A/PARD6G binds PRKCZ/PRKCI.
  PATJ binds PALS1.
  PALS1 binds AMOT.
  AMOT binds YAP1/WWTR1.
  AJUBA/WTIP/LIMD1 inhibits SAV1 and LATS2/LATS1.
  LATS2/LATS1 inhibits YAP1/WWTR1 by phosphorylation.
  The complex of LLGL2/LLGL1 + SCRIB + DLG1 group (DLG1, DLG3, MPP2, DLG4) indirectly inhibits YAP1/WWTR1.
  The complex of WWC1 + NF2 + FRMD6 indirectly activates STK3.
  STK3 activates LATS2/LATS1 and MOB1A/MOB1B by phosphorylation.
  BTRC/FBXW11 inhibits YAP1/WWTR1.
  CSNK1D/CSNK1E inhibits YAP1/WWTR1.
  The complex of YAP1/WWTR1 + TP73 induces expression of 100474559 [BBC3].
  The complex of YAP1/WWTR1 + TEAD1 group (TEAD1, TEAD4, TEAD2, 100481815 [TEAD]) induces expression of CCN2 and GLI2.
  TGFB2/TGFB3 activates TGFBR1/TGFBR2.
  TGFBR1/TGFBR2 activates SMAD3/SMAD2 by phosphorylation.
  SMAD3/SMAD2 activates BMPR1A/BMPR1B/BMPR2 and SMAD1 by phosphorylation.
  SMAD3/SMAD2 binds SMAD4.
  BMPR1A/BMPR1B/BMPR2 activates SMAD1 by phosphorylation.
  SMAD1 binds SMAD4.
  YAP1 inhibits TGFBR1/TGFBR2 and SMAD3/SMAD2.
  RASSF6 inhibits STK3.
  RASSF1 activates STK3.
  PPP2CA group (PPP2CA, PPP2CB, PPP2R1A, PPP2R1B, PPP2R2A, PPP2R2C, PPP2R2B, PPP2R2D) inhibits STK3 by dephosphorylation.
  PPP2CA group activates YAP1/WWTR1 by dephosphorylation.
  The complex of PPP1CA/PPP1CB/PPP1CC + TP53BP2 activates YAP1/WWTR1 by dephosphorylation.
  YAP1/WWTR1 induces expression of AREG, BIRC5, AFP and ITGB2.
  The complex of SMAD4 + YAP1/WWTR1 + SMAD3/SMAD2 induces expression of SERPINE1 and CCN2.
  BMP2 group (BMP2, BMP4, BMP5, BMP7, GDF5) activates BMPR1A/BMPR1B/BMPR2.
  WNT1 group (WNT1, WNT2, WNT2B, WNT3, WNT3A, WNT4, WNT5A, WNT5B, WNT6, WNT7A, WNT7B, WNT8B, WNT8A, WNT9B, WNT9A, WNT10B, WNT11, WNT16, 100467643 [WNT10]) activates FZD1 group (FZD1, FZD3, FZD4, FZD5, FZD6, FZD10, 100483930 [FZD1_7]).
  FZD1 group activates DVL3/DVL1/DVL2.
  The complex of CSNK1D/CSNK1E + DVL3/DVL1/DVL2 inhibits GSK3B.
  GSK3B inhibits the complex of CTNNB1 + APC/APC2 + AXIN1/AXIN2 by phosphorylation.
  The complex of WWTR1 + YWHAZ group (YWHAZ, YWHAB, YWHAQ, YWHAE, YWHAG, YWHAH) inhibits CSNK1D/CSNK1E.
  CTNNB1 activates TCF7 group (TCF7, TCF7L1, TCF7L2, LEF1).
  The complex of SMAD1 + SMAD4 + YAP1 induces expression of ID2/ID3 and ID2.
  The complex of TCF7 group + TEAD1 group + YAP1 induces expression of AXIN1/AXIN2, MYC, CCND1/CCND2/CCND3, SOX2, SNAI2 and BIRC5.
  ACTG1/100481739 [ACTB_G1] indirectly activates STK3.
  CTNNA1 activates YWHAZ group.
  YWHAZ group binds YAP1/WWTR1.

[Genes]
  CRB2 (100471109): crumbs homolog 2-like [K16681]
  CRB1 (100484937): crumbs homolog 1 (Drosophila) [K16681]
  PARD3 (100473914): par-3 partitioning defective 3 homolog (C. elegans) [K04237]
  PARD6B (100481469): par-6 partitioning defective 6 homolog beta (C. elegans) [K06093]
  PARD6A (100465654): par-6 partitioning defective 6 homolog alpha (C. elegans) [K06093]
  PARD6G (100472358): partitioning defective 6 homolog gamma-like [K06093]
  PRKCZ (100477838): protein kinase C zeta type-like [K06069, K18952; EC 2.7.11.13, 2.7.11.13]
  PRKCI (100476899): protein kinase C iota type-like [K06069; EC 2.7.11.13]
  PATJ (100480865): InaD-like (Drosophila) [K06092]
  PALS1 (100470963): membrane protein, palmitoylated 5 (MAGUK p55 subfamily member 5) [K06091]
  AMOT (100484192): angiomotin-like [K16819]
  YAP1 (100479925): yorkie homolog [K16687]
  WWTR1 (100480941): WW domain-containing transcription regulator protein 1-like [K16820]
  CDH1 (100475573): cadherin-1-like [K05689]
  AJUBA (100470132): protein ajuba-like [K16682]
  WTIP (100474733): Wilms tumor protein 1-interacting protein-like [K16682]
  LIMD1 (100483063): LIM domains containing 1 [K16682]
  NF2 (100464143): neurofibromin 2 (merlin) [K16684]
  WWC1 (100480335): WW and C2 domain containing 1 [K16685]
  FRMD6 (100482283): FERM domain containing 6 [K16822]
  SAV1 (100471944): salvador homolog 1 (Drosophila) [K16686]
  STK3 (100464802): serine/threonine kinase 3 [K04412]
  RASSF6 (100472302): ras association domain-containing protein 6-like [K09854]
  RASSF1 (100480849): ras association domain-containing protein 1-like [K09850]
  PPP2CA (100464293): serine/threonine-protein phosphatase 2A catalytic subunit alpha isoform-like [K04382; EC 3.1.3.16]
  PPP2CB (100473021): serine/threonine-protein phosphatase 2A catalytic subunit beta isoform-like [K04382; EC 3.1.3.16]
  PPP2R1A (100482129): serine/threonine-protein phosphatase 2A 65 kDa regulatory subunit A alpha isoform-like [K03456]
  PPP2R1B (100482604): serine/threonine-protein phosphatase 2A 65 kDa regulatory subunit A beta isoform-like [K03456]
  PPP2R2A (100480910): serine/threonine-protein phosphatase 2A 55 kDa regulatory subunit B alpha isoform-like [K04354]
  PPP2R2C (100469264): protein phosphatase 2, regulatory subunit B, gamma [K04354]
  PPP2R2B (100478681): serine/threonine-protein phosphatase 2A 55 kDa regulatory subunit B beta isoform-like [K04354]
  PPP2R2D (100481821): serine/threonine-protein phosphatase 2A 55 kDa regulatory subunit B delta isoform-like [K04354]
  LATS2 (100477415): LATS, large tumor suppressor, homolog 2 (Drosophila) [K08791; EC 2.7.11.1]
  LATS1 (100467078): LATS, large tumor suppressor, homolog 1 (Drosophila) [K08791; EC 2.7.11.1]
  MOB1A (100476224): mps one binder kinase activator-like 1B-like [K06685]
  MOB1B (100484767): mps one binder kinase activator-like 1A-like [K06685]
  PPP1CA (100464499): serine/threonine-protein phosphatase PP1-alpha catalytic subunit-like [K06269; EC 3.1.3.16]
  PPP1CB (100471456): serine/threonine-protein phosphatase PP1-beta catalytic subunit-like [K06269; EC 3.1.3.16]
  PPP1CC (100476029): serine/threonine-protein phosphatase PP1-gamma catalytic subunit-like [K06269; EC 3.1.3.16]
  TP53BP2 (100476406): apoptosis-stimulating of p53 protein 2-like [K16823]
  LLGL2 (100479342): lethal(2) giant larvae protein homolog 2-like [K06094]
  LLGL1 (100475572): lethal(2) giant larvae protein homolog 1-like [K06094]
  SCRIB (100474554): protein scribble homolog [K16175]
  DLG1 (100481489): discs, large homolog 1 (Drosophila) [K12076]
  DLG4 (100479751): disks large homolog 4-like [K11828]
  DLG3 (100477559): membrane protein, palmitoylated 3 (MAGUK p55 subfamily member 3) [K12075, K21098]
  MPP2 (100482966): membrane protein, palmitoylated 2 (MAGUK p55 subfamily member 2) [K12075]
  CSNK1D (100468218): casein kinase I isoform delta-like [K08959; EC 2.7.11.1]
  CSNK1E (100473087): casein kinase I isoform epsilon-like [K08960; EC 2.7.11.1]
  BTRC (100470916): beta-transducin repeat containing E3 ubiquitin protein ligase [K03362]
  FBXW11 (100479018): F-box and WD repeat domain containing 11 [K03362]
  TP73 (100480840): tumor protein p73-like [K10148]
  100474559: bcl-2-binding component 3-like [K10132]
  100481815: transcriptional enhancer factor TEF-5-like [K09448]
  TEAD1 (100483707): TEA domain family member 1 (SV40 transcriptional enhancer factor) [K09448]
  TEAD4 (100483236): transcriptional enhancer factor TEF-3-like [K09448]
  TEAD2 (100474702): transcriptional enhancer factor TEF-4-like [K09448]
  CCN2 (100466591): connective tissue growth factor-like [K06827]
  GLI2 (100484506): zinc finger protein GLI2-like [K16798]
  AREG (100466983): amphiregulin-like [K09782]
  BIRC5 (100475314): baculoviral IAP repeat containing 5 [K08731]
  AFP (100471397): alpha-fetoprotein-like [K16144]
  ITGB2 (100484264): integrin beta-2-like [K06464]
  TGFB2 (100463584): transforming growth factor beta-2-like [K13376]
  TGFB3 (100475861): transforming growth factor beta-3-like [K13377]
  TGFBR1 (100475698): TGF-beta receptor type-1-like [K04674; EC 2.7.11.30]
  TGFBR2 (100482939): transforming growth factor, beta receptor II (70/80kDa) [K04388; EC 2.7.11.30]
  SMAD3 (100479304): mothers against decapentaplegic homolog 3-like [K04500, K23605]
  SMAD2 (100467069): SMAD family member 2 [K04500]
  SMAD4 (100465063): mothers against decapentaplegic homolog 4-like [K04501]
  SERPINE1 (100483472): plasminogen activator inhibitor 1-like [K03982]
  BMP2 (100465860): bone morphogenetic protein 2 [K04662, K21283]
  BMP4 (100477715): bone morphogenetic protein 4-like [K04662]
  BMP5 (100483844): bone morphogenetic protein 5 [K04663]
  BMP7 (100475946): bone morphogenetic protein 7-like [K16621]
  GDF5 (100483924): growth/differentiation factor 5-like [K04664]
  BMPR1A (100472999): bone morphogenetic protein receptor, type IA [K04673; EC 2.7.11.30]
  BMPR1B (100467049): bone morphogenetic protein receptor, type IB [K13578; EC 2.7.11.30]
  BMPR2 (100483427): bone morphogenetic protein receptor, type II (serine/threonine kinase) [K04671; EC 2.7.11.30]
  SMAD1 (100479813): mothers against decapentaplegic homolog 1-like [K04676]
  ID2 (100481765): DNA-binding protein inhibitor ID-2-like [K04680, K17693]
  ID3 (100476030): DNA-binding protein inhibitor ID-3-like [K04680]
  WNT1 (100475007): proto-oncogene Wnt-1-like [K03209]
  WNT2 (100480237): protein Wnt-2-like [K00182]
  WNT2B (100481665): wingless-type MMTV integration site family, member 2B [K00182]
  WNT3 (100471555): proto-oncogene Wnt-3-like [K00312]
  WNT3A (100473835): protein Wnt-3a-like [K00312]
  WNT4 (100468584): protein Wnt-4-like [K00408]
  WNT5A (100484068): protein Wnt-5a-like [K00444]
  WNT5B (100473854): protein Wnt-5b-like [K00444]
  WNT6 (100467896): protein Wnt-6-like [K00445]
  WNT7A (100475153): protein Wnt-7a-like [K00572]
  WNT7B (100474982): wingless-type MMTV integration site family, member 7B [K00572]
  WNT8B (100466672): protein Wnt-8b-like [K00714]
  WNT8A (100481684): protein Wnt-8a-like [K00714]
  WNT9B (100472460): protein Wnt-9b-like [K01064]
  WNT9A (100475103): protein Wnt-9a-like [K01064]
  100467643: protein Wnt-10a-like [K01357]
  WNT10B (100475265): protein Wnt-10b-like [K01357]
  WNT11 (100468561): wingless-type MMTV integration site family, member 11 [K01384]
  WNT16 (100464171): protein Wnt-16-like [K01558]
  100483930: frizzled-7-like [K02432]
  FZD1 (100469196): frizzled family receptor 1 [K02432]
  FZD3 (100468831): frizzled family receptor 3 [K02329]
  FZD4 (100470379): frizzled family receptor 4 [K02354]
  FZD5 (100478649): frizzled-5-like [K02375]
  FZD6 (100464621): frizzled-6-like [K02376]
  FZD10 (100479765): frizzled-10-like [K02842]
  DVL3 (100466067): segment polarity protein dishevelled homolog DVL-3-like [K02353]
  DVL1 (100471972): segment polarity protein dishevelled homolog DVL-1-like [K02353]
  DVL2 (100480005): segment polarity protein dishevelled homolog DVL-2-like [K02353]
  YWHAZ (100484483): 14-3-3 protein zeta/delta-like [K16197]
  YWHAB (100466234): 14-3-3 protein beta/alpha-like [K16197]
  YWHAQ (100483021): 14-3-3 protein theta-like [K16197]
  YWHAE (100484851): 14-3-3 protein epsilon-like [K06630]
  YWHAG (100464004): 14-3-3 protein gamma-like [K16198]
  YWHAH (100467650): 14-3-3 protein eta-like [K16198]
  GSK3B (100479224): glycogen synthase kinase 3 beta [K03083; EC 2.7.11.26]
  CTNNB1 (100477834): catenin beta-1-like [K02105]
  APC (100472257): adenomatous polyposis coli [K02085]
  APC2 (100465768): adenomatous polyposis coli protein 2-like [K02085]
  AXIN1 (100473018): axin-1-like [K02157]
  AXIN2 (100477069): axin-2-like [K04385]
  TCF7 (100476528): transcription factor 7-like [K02620]
  TCF7L1 (100480690): transcription factor 7-like 1-like [K04490]
  TCF7L2 (100467719): transcription factor 7-like 2-like [K04491]
  LEF1 (100465982): lymphoid enhancer-binding factor 1 [K04492]
  MYC (100464396): myc proto-oncogene protein-like [K04377]
  CCND1 (100469787): g1/S-specific cyclin-D1-like [K04503]
  CCND2 (100471517): g1/S-specific cyclin-D2-like [K10151]
  CCND3 (100479467): g1/S-specific cyclin-D3-like [K10152]
  SOX2 (100469604): transcription factor SOX-2-like [K16796]
  SNAI2 (100464153): zinc finger protein SNAI2-like [K05706]
  100481739: actin [K05692]
  ACTG1 (100466132): actin [K05692]
  CTNNA1 (100483944): catenin (cadherin-associated protein), alpha 1, 102kDa [K05691]
